Phylloquinone biosynthesis in Nostoc punctiforme PCC 73102

Class: Cofactor biosynthesis. Proteins placed by automatic annotation (unreviewed entries).

Member: o-succinylbenzoate synthase (EC 4.2.1.113). Genes: menC (Npun_R6459, B2IZ85)
  (1R,6R)-6-hydroxy-2-succinyl-cyclohexa-2,4-diene-1-carboxylate = 2-succinylbenzoate + H2O [RHEA:10196]
Member: 2-succinyl-5-enolpyruvyl-6-hydroxy-3-cyclohexene-1-carboxylic-acid synthase (EC 2.2.1.9). Genes: menD (Npun_R3970, B2J6E6)
  isochorismate + 2-oxoglutarate + H(+) = 5-enolpyruvoyl-6-hydroxy-2-succinyl-cyclohex-3-ene-1-carboxylate + CO2 [RHEA:25593]
Member: 2-succinyl-6-hydroxy-2,4-cyclohexadiene-1-carboxylate synthase (EC 4.2.99.20). Genes: menH (Npun_R0088, B2J3F9)
  5-enolpyruvoyl-6-hydroxy-2-succinyl-cyclohex-3-ene-1-carboxylate = (1R,6R)-6-hydroxy-2-succinyl-cyclohexa-2,4-diene-1-carboxylate + pyruvate [RHEA:25597]
Member: 1,4-dihydroxy-2-naphthoyl-CoA synthase (EC 4.1.3.36). Genes: menB (Npun_R3968, B2J6E4)
  2-succinylbenzoyl-CoA + H(+) = 1,4-dihydroxy-2-naphthoyl-CoA + H2O [RHEA:26562]
Member: 2-carboxy-1,4-naphthoquinone phytyltransferase (EC 2.5.1.130). Genes: menA (Npun_R6460, B2IZ86)
  2-carboxy-1,4-naphthoquinone + phytyl diphosphate + H(+) = demethylphylloquinone + CO2 + diphosphate [RHEA:47740]
